Ergothioneine biosynthesis in Streptomyces scabiei 87.22

Class: Amino-acid biosynthesis. Proteins placed by automatic annotation (unreviewed entries).

Member: glutamate--cysteine ligase (EC 6.3.2.2). Genes: egtA (SCAB_11211, C9Z4Y5)
  L-cysteine + L-glutamate + ATP = gamma-L-glutamyl-L-cysteine + ADP + phosphate + H(+) [RHEA:13285]
Member: L-histidine N(alpha)-methyltransferase (EC 2.1.1.44). Genes: egtD (SCAB_11241, C9Z4Y8)
  L-histidine + 3 S-adenosyl-L-methionine = hercynine + 3 S-adenosyl-L-homocysteine + 3 H(+) [RHEA:38471]
Member: gamma-glutamyl hercynylcysteine S-oxide synthase (EC 1.14.99.50). Genes: egtB (SCAB_11221, C9Z4Y6)
  gamma-L-glutamyl-L-cysteine + hercynine + O2 = gamma-L-glutamyl-hercynylcysteine S-oxide + H2O [RHEA:42672]
Member: gamma-glutamyl hercynylcysteine S-oxide hydrolase (EC 3.5.1.118). Genes: egtC (SCAB_11231, C9Z4Y7)
  gamma-L-glutamyl-hercynylcysteine S-oxide + H2O = S-(hercyn-2-yl)-L-cysteine S-oxide + L-glutamate [RHEA:42684]
